Tp2g14520 targets
Thellungiella parvula, PlantRegMap

Method: promoter scan with the factor's binding motif, no further support

Genes with the motif in their promoter (116):
Tp1g41000, Tp4g04450, Tp2g29120, Tp4g25140, Tp5g25060, Tp5g11120, Tp5g08880, Tp6g22960, Tp6g08470, Tp6g33560, Tp3g18680, Tp2g24230, Tp6g33140, Tp7g12660, Tp2g20780, Tp7g29410, Tp7g16990, Tp1g29440, Tp4g03330, Tp6g18770, Tp2g00340, Tp3g06150, Tp2g29050, Tp6g08460, Tp3g12420,
Tp3g12440, Tp1g34090, Tp1g35800, Tp5g21500, Tp4g20690, Tp3g31970, Tp2g05010, Tp6g30880, Tp6g17000, Tp2g30480, Tp4g12120, Tp3g11940, Tp6g20490, Tp6g35050, Tp1g37340, Tp6g09510, Tp2g14820, Tp4g03620, Tp2g23140, Tp4g05560, Tp5g12860, Tp6g29360, Tp7g36790, Tp6g35210, Tp6g38290,
Tp1g17550, Tp5g30510, Tp2g24630, Tp1g34080, Tp2g23130, Tp5g10250, Tp3g10250, Tp7g28370, Tp4g17900, Tp2g13890, Tp7g34530, Tp3g04390, Tp3g30170, Tp6g17740, Tp6g15770, Tp2g19750, Tp4g09920, Tp6g26210, Tp5g25850, Tp5g28770, Tp5g08040, Tp1g24410, Tp3g19990, Tp6g21300, Tp6g31890,
Tp6g33380, Tp1g07540, Tp4g12620, Tp3g07570, Tp6g14520, Tp6g23170, Tp5g07200, Tp2g15470, Tp3g15060, Tp5g30140, Tp5g26310, Tp7g31600, Tp1g01430, Tp5g08480, Tp6g38850, Tp2g28550, Tp4g11250, Tp6g11760, Tp1g20600, Tp6g09840, Tp7g17030, Tp6g36350, Tp3g24040, Tp5g09460, Tp5g33520,
Tp1g06280, Tp7g25550, Tp7g30390, Tp6g14710, Tp3g15110, Tp3g26180, Tp7g02760, Tp7g00100, Tp1g14470, Tp5g28510, Tp3g18290, Tp7g35060, Tp3g15940, Tp2g00210, Tp5g28160, Tp2g21720
